Molybdopterin biosynthesis in Flagellimonas pacifica

Class: Cofactor biosynthesis. Proteins placed by automatic annotation (unreviewed entries).

Member: molybdopterin molybdotransferase (EC 2.10.1.1). Genes: SAMN06265377_1722 (A0A285MS12)
  adenylyl-molybdopterin + molybdate = Mo-molybdopterin + AMP + H(+) [RHEA:35047]
Member: GTP 3',8-cyclase (EC 4.1.99.22). Genes: SAMN06265377_1718 (A0A285MRU4)
  GTP + AH2 + S-adenosyl-L-methionine = (8S)-3',8-cyclo-7,8-dihydroguanosine 5'-triphosphate + 5'-deoxyadenosine + L-methionine + A + H(+) [RHEA:49576]
Other members. Genes: SAMN06265377_0995 (A0A285MFS6)
